Prephenate biosynthesis in Nitrosococcus wardiae

Class: Metabolic intermediate biosynthesis. Proteins placed by automatic annotation (unreviewed entries).

Sub-pathway: prephenate from chorismate
Step 1 of 1: chorismate mutase (EC 5.4.99.5); prephenate dehydratase (EC 4.2.1.51). Genes: pheA (E3U44_10285, A0A4P7C1Z6)
  chorismate = prephenate [RHEA:13897]
  prephenate + H(+) = 3-phenylpyruvate + CO2 + H2O [RHEA:21648]
